Organism: Alteromonas marina. Proteins placed by automatic annotation (unreviewed entries).

Member: dTDP-4-dehydrorhamnose reductase (EC 1.1.1.133). Genes: RJ41_14340 (A0A0B3Y1E3)
  dTDP-beta-L-rhamnose + NADP(+) = dTDP-4-dehydro-beta-L-rhamnose + NADPH + H(+) [RHEA:21796]
Member: UDP-N-acetylglucosamine--undecaprenyl-phosphate N-acetylglucosaminephosphotransferase (EC 2.7.8.33). Genes: wecA (RJ41_17030, A0A0B3XYF6)
  di-trans,octa-cis-undecaprenyl phosphate + UDP-N-acetyl-alpha-D-glucosamine = N-acetyl-alpha-D-glucosaminyl-di-trans,octa-cis-undecaprenyl diphosphate + UMP [RHEA:28090]

Pathway: LPS O-antigen biosynthesis (bacterial outer membrane biogenesis) in Alteromonas marina.
